One subsystem of Gut microbiome atlas model msp_0466, a genome-scale metabolic model of unclassified Sutterella (metagenomic species pangenome msp_0466): 7 reactions.
The model file names no subsystems; reactions are grouped by the subsystem or pathway that their identifiers have in BiGG, VMH, KEGG or MetaCyc, so a group may be only a fragment of its pathway.

reaction | equation | compartment | EC | gene rule | PMID
Acetyl-CoA:acetyl-CoA C-acetyltransferase | CoA + 3-Oxohexanoyl-CoA -> Acetyl-CoA + Butyryl-CoA | cytosol | 2.3.1.9, 2.3.1.16 | - | -
(S)-3-Hydroxydodecanoyl-CoA hydro-lyase | (S)-3-Hydroxydodecanoyl-CoA <-> H2O + (2E)-Dodecenoyl-CoA | cytosol | 4.2.1.17, 4.2.1.74 | - | -
(S)-3-Hydroxyhexadecanoyl-CoA hydro-lyase | (S)-3-Hydroxyhexadecanoyl-CoA <-> H2O + (2E)-Hexadecenoyl-CoA | cytosol | 4.2.1.17, 4.2.1.74 | - | -
(S)-3-Hydroxytetradecanoyl-CoA hydro-lyase | (S)-3-Hydroxytetradecanoyl-CoA <-> H2O + (2E)-Tetradecenoyl-CoA | cytosol | 4.2.1.17, 4.2.1.74 | - | -
(S)-Hydroxydecanoyl-CoA hydro-lyase | (S)-Hydroxydecanoyl-CoA <-> H2O + (2E)-Decenoyl-CoA | cytosol | 4.2.1.17, 4.2.1.74 | - | -
(S)-Hydroxyoctanoyl-CoA hydro-lyase | (S)-Hydroxyoctanoyl-CoA <-> H2O + (2E)-Octenoyl-CoA | cytosol | 4.2.1.17, 4.2.1.74 | - | -
(S)-Hydroxyhexanoyl-CoA hydro-lyase | (S)-Hydroxyhexanoyl-CoA <-> H2O + (2E)-Hexenoyl-CoA | cytosol | 4.2.1.17, 4.2.1.74 | - | -

Subsystem: Fatty acid elongation